Organism: Sphaerospermopsis reniformis. Proteins placed by automatic annotation (unreviewed entries).

Member: aconitate hydratase (EC 4.2.1.3); 2-methylisocitrate dehydratase (EC 4.2.1.99). Genes: SR1949_05730 (A0A479ZW08)
  citrate = D-threo-isocitrate [RHEA:10336]
  (2S,3R)-3-hydroxybutane-1,2,3-tricarboxylate = 2-methyl-cis-aconitate + H2O [RHEA:17941]

Pathway: propanoate degradation (organic acid metabolism) in Sphaerospermopsis reniformis.
